Organism: Zea mays CML247
Source: MaizeGDB_E2P2_CML247 E2P2 pathway table (computationally predicted pathway/genome database)

Steps:
1. L-homoserine + ATP => H+ + O-phospho-L-homoserine + ADP (EC 2.7.1.39)
   enzyme: homoserine kinase, encoded by Zm00023ab267140
2. L-cysteine + O-phospho-L-homoserine => L-cystathionine + phosphate (EC 2.5.1.48)
   enzyme: cystathionine gamma-synthase, encoded by Zm00023ab019050, Zm00023ab050660, Zm00023ab050670, Zm00023ab402670
3. L-cystathionine => 2-aminoprop-2-enoate + L-homocysteine (EC 4.4.1.8)
   no enzyme is linked to this step in the database
4. 2-aminoprop-2-enoate => 2-iminopropanoate (spontaneous)
5. 2-iminopropanoate + H2O => pyruvate + ammonium (EC 3.5.99.10; spontaneous)
   enzyme: 2-iminobutanoate/2-iminopropanoate deaminase, encoded by Zm00023ab332220
6. 5-methyltetrahydropteroyl tri-L-glutamate + L-homocysteine => tetrahydropteroyl tri-L-glutamate + L-methionine (EC 2.1.1.14)
   enzyme: 5-methyltetrahydropteroyltriglutamate--homocysteine S-methyltransferase, encoded by Zm00023ab033570, Zm00023ab054690, Zm00023ab224300, Zm00023ab451080
   follows step 3

Genes (10): Zm00023ab267140, Zm00023ab019050, Zm00023ab050660, Zm00023ab050670, Zm00023ab402670, Zm00023ab332220, Zm00023ab033570, Zm00023ab054690, Zm00023ab224300, Zm00023ab451080

This is the pathway L-methionine biosynthesis II (plants)

Identifier: PWY-702
Synonyms: L-methionine biosynthesis via O-phospho-homoserine
Pathway class: L-methionine De Novo Biosynthesis
Evidence in the reference record: computational

Summary (from the reference record of this pathway):
Methionine biosynthesis in plants differs from that in microorganisms. O-phospho-homoserine, instead of O-succinyl-homoserine, is the intermediate converting homoserine to cystathionine. Plants can utilize 5-methyltetrahydropteroyltriglutamate, S-methylmethionine, and S-adenosylmethionine as methyl donors in converting homocysteine to methionine.
